# Phosphotransferase system (PTS) - Thermobacillus composti
KEGG pathway tco02060
Organism: Thermobacillus composti (Prokaryotes > Bacteria > Bacilli > Thermobacillus)
Derived from the reference map by orthology, which does not show that the pathway is active here.
Class: Environmental Information Processing > Membrane transport

Interactions and regulation (reference wiring, genes placed by orthology):
- Key: -> activation, -| inhibition, => induced expression, =| repressed expression, --- binding, -+- dissociation, ..> indirect effect, -/- lost interaction, ... state change.
- Theco_2224 [ptsI] -> Theco_2209 [ptsH] (phosphorylation)
- Theco_2209 [ptsH] -> Theco_2761 [mtlA]; Theco_2225 [ptsG] (phosphorylation)
- Theco_2225 [ptsG] is linked to D-Glucose 6-phosphate (relation type not given)
- Theco_2761 [mtlA] is linked to D-Mannitol 1-phosphate (relation type not given)
- D-Glucose/D-Glucoside is linked to Theco_2225 [ptsG] (relation type not given)
- Mannitol is linked to Theco_2761 [mtlA] (relation type not given)

Genes:
- Theco_2224: phosphoenolpyruvate-protein phosphotransferase [K08483; EC 2.7.3.9]
- Theco_2209: HPr-related phosphotransferase system component [K02784]
- Theco_2225: PTS system, glucose subfamily, IIA component [K20118; EC 2.7.1.199]
- Theco_2761: phosphotransferase system, mannitol-specific IIBC component [K02800; EC 2.7.1.197]
